Hyaluronan biosynthesis in Diceros bicornis minor

Class: Glycan biosynthesis. Proteins placed by automatic annotation (unreviewed entries).

Member: hyaluronan synthase (EC 2.4.1.212). Genes: HPG69_011723 (A0A7J7EHK1)
  [hyaluronan](n) + UDP-N-acetyl-alpha-D-glucosamine = N-acetyl-beta-D-glucosaminyl-(1->4)-[hyaluronan](n) + UDP + H(+) [RHEA:20465]
  N-acetyl-beta-D-glucosaminyl-(1->4)-[hyaluronan](n) + UDP-alpha-D-glucuronate = [hyaluronan](n+1) + UDP + H(+) [RHEA:12528]
